# Vesicle trafficking > endocytic trafficking > ESCRT-mediated sorting > ESCRT-I complex > component VPS28

Organism: Malus domestica
Source: MapMan bin assignment (PLAZA 5.0)

Genes assigned to this bin (2):
- MD05G1324500
- MD10G1302300

Identifier: 22.4.1.1.2
Parent bin: Vesicle trafficking > endocytic trafficking > ESCRT-mediated sorting > ESCRT-I complex
